Lipid metabolism > glycerolipid biosynthesis > diacylglycerol > phosphatidate phosphatase (LPP-beta)
Medicago truncatula, MapMan bin assignment (PLAZA 5.0)

Identifier: 5.2.2.2
Parent bin: Lipid metabolism > glycerolipid biosynthesis > diacylglycerol

Genes assigned to this bin (1):
- Medtr4g101420
